Peptide metabolism in Escherichia albertii EC06 170
Subsystem of AGORA2 Escherichia albertii EC06 170, a genome-scale metabolic model of Escherichia albertii EC06 170, version 2.01. It holds 18 reactions and 8 genes.

- L-alanyl-L-aspartate + Water <-> L-alanine + L-aspartate in the cytosol. Hydrolysis of L-alanyl-L-aspartate (EC 3.4.11.23), encoded by Escherichia_albertii_EC06_170__.RAST.CDS.181 or Escherichia_albertii_EC06_170__.RAST.CDS.4412 or Escherichia_albertii_EC06_170__.RAST.CDS.2448 or Escherichia_albertii_EC06_170__.RAST.CDS.987 or Escherichia_albertii_EC06_170__.RAST.CDS.315 or Escherichia_albertii_EC06_170__.RAST.CDS.835 or Escherichia_albertii_EC06_170__.RAST.CDS.2573 or (Escherichia_albertii_EC06_170__.RAST.CDS.835 or Escherichia_albertii_EC06_170__.RAST.CDS.4468).
- L-alanyl-L-glutamine + Water <-> L-alanine + L-glutamine in the cytosol. Hydrolysis of L-alanyl-L-glutamine (EC 3.4.11.23), encoded by Escherichia_albertii_EC06_170__.RAST.CDS.181 or Escherichia_albertii_EC06_170__.RAST.CDS.4412 or Escherichia_albertii_EC06_170__.RAST.CDS.2448 or Escherichia_albertii_EC06_170__.RAST.CDS.987 or Escherichia_albertii_EC06_170__.RAST.CDS.315 or Escherichia_albertii_EC06_170__.RAST.CDS.835 or Escherichia_albertii_EC06_170__.RAST.CDS.2573 or (Escherichia_albertii_EC06_170__.RAST.CDS.835 or Escherichia_albertii_EC06_170__.RAST.CDS.4468).
- L-alanyl-L-glutamate + Water <-> L-alanine + L-glutamate in the cytosol. Hydrolysis of L-alanyl-L-glutamate (EC 3.4.11.23), encoded by Escherichia_albertii_EC06_170__.RAST.CDS.181 or Escherichia_albertii_EC06_170__.RAST.CDS.4412 or Escherichia_albertii_EC06_170__.RAST.CDS.2448 or Escherichia_albertii_EC06_170__.RAST.CDS.987 or Escherichia_albertii_EC06_170__.RAST.CDS.315 or Escherichia_albertii_EC06_170__.RAST.CDS.835 or Escherichia_albertii_EC06_170__.RAST.CDS.2573 or (Escherichia_albertii_EC06_170__.RAST.CDS.4468 or Escherichia_albertii_EC06_170__.RAST.CDS.835).
- L-alanylglycine + Water <-> L-alanine + Glycine in the cytosol. Hydrolysis of L-alanylglycine (EC 3.4.11.23), encoded by Escherichia_albertii_EC06_170__.RAST.CDS.181 or Escherichia_albertii_EC06_170__.RAST.CDS.4412 or Escherichia_albertii_EC06_170__.RAST.CDS.2448 or Escherichia_albertii_EC06_170__.RAST.CDS.987 or Escherichia_albertii_EC06_170__.RAST.CDS.315 or Escherichia_albertii_EC06_170__.RAST.CDS.835 or Escherichia_albertii_EC06_170__.RAST.CDS.2573 or (Escherichia_albertii_EC06_170__.RAST.CDS.835 or Escherichia_albertii_EC06_170__.RAST.CDS.4468).
- L-alanyl-L-histidine + Water <-> L-alanine + L-histidine in the cytosol. Hydrolysis of L-alanyl-L-histidine (EC 3.4.11.23), encoded by Escherichia_albertii_EC06_170__.RAST.CDS.181 or Escherichia_albertii_EC06_170__.RAST.CDS.4412 or Escherichia_albertii_EC06_170__.RAST.CDS.2448 or Escherichia_albertii_EC06_170__.RAST.CDS.987 or Escherichia_albertii_EC06_170__.RAST.CDS.315 or Escherichia_albertii_EC06_170__.RAST.CDS.835 or Escherichia_albertii_EC06_170__.RAST.CDS.2573 or (Escherichia_albertii_EC06_170__.RAST.CDS.835 or Escherichia_albertii_EC06_170__.RAST.CDS.4468).
- L-alanyl-L-leucine + Water <-> L-alanine + L-leucine in the cytosol. Hydrolysis of L-alanyl-L-leucine (EC 3.4.11.23), encoded by Escherichia_albertii_EC06_170__.RAST.CDS.181 or Escherichia_albertii_EC06_170__.RAST.CDS.4412 or Escherichia_albertii_EC06_170__.RAST.CDS.2448 or Escherichia_albertii_EC06_170__.RAST.CDS.987 or Escherichia_albertii_EC06_170__.RAST.CDS.315 or Escherichia_albertii_EC06_170__.RAST.CDS.835 or Escherichia_albertii_EC06_170__.RAST.CDS.2573 or (Escherichia_albertii_EC06_170__.RAST.CDS.835 or Escherichia_albertii_EC06_170__.RAST.CDS.4468).
- L-alanyl-L-threonine + Water <-> L-alanine + L-threonine in the cytosol. Hydrolysis of L-alanyl-L-threonine (EC 3.4.11.23), encoded by Escherichia_albertii_EC06_170__.RAST.CDS.181 or Escherichia_albertii_EC06_170__.RAST.CDS.4412 or Escherichia_albertii_EC06_170__.RAST.CDS.2448 or Escherichia_albertii_EC06_170__.RAST.CDS.987 or Escherichia_albertii_EC06_170__.RAST.CDS.315 or Escherichia_albertii_EC06_170__.RAST.CDS.835 or Escherichia_albertii_EC06_170__.RAST.CDS.2573 or (Escherichia_albertii_EC06_170__.RAST.CDS.835 or Escherichia_albertii_EC06_170__.RAST.CDS.4468).
- Water + L-methionyl-L-alanine <-> L-alanine + L-methionine in the cytosol. Hydrolysis of L-methionyl-L-alanine (EC 3.4.11.23), encoded by Escherichia_albertii_EC06_170__.RAST.CDS.181 or Escherichia_albertii_EC06_170__.RAST.CDS.4412 or Escherichia_albertii_EC06_170__.RAST.CDS.2448 or Escherichia_albertii_EC06_170__.RAST.CDS.987 or Escherichia_albertii_EC06_170__.RAST.CDS.315 or Escherichia_albertii_EC06_170__.RAST.CDS.835 or Escherichia_albertii_EC06_170__.RAST.CDS.2573 or (Escherichia_albertii_EC06_170__.RAST.CDS.4468 or Escherichia_albertii_EC06_170__.RAST.CDS.835).
- Glycyl-L-methionine + Water <-> Glycine + L-methionine in the cytosol. Hydrolysis of Glycyl-L-methionine (EC 3.4.11.23), encoded by Escherichia_albertii_EC06_170__.RAST.CDS.181 or Escherichia_albertii_EC06_170__.RAST.CDS.4412 or Escherichia_albertii_EC06_170__.RAST.CDS.2448 or Escherichia_albertii_EC06_170__.RAST.CDS.987 or Escherichia_albertii_EC06_170__.RAST.CDS.315 or Escherichia_albertii_EC06_170__.RAST.CDS.835 or Escherichia_albertii_EC06_170__.RAST.CDS.2573 or (Escherichia_albertii_EC06_170__.RAST.CDS.4468 or Escherichia_albertii_EC06_170__.RAST.CDS.835).
- Glycyl-L-asparagine + Water <-> L-asparagine + Glycine in the cytosol. Hydrolysis of Glycyl-L-asparagine (EC 3.4.11.23), encoded by Escherichia_albertii_EC06_170__.RAST.CDS.181 or Escherichia_albertii_EC06_170__.RAST.CDS.4412 or Escherichia_albertii_EC06_170__.RAST.CDS.2448 or Escherichia_albertii_EC06_170__.RAST.CDS.987 or Escherichia_albertii_EC06_170__.RAST.CDS.315 or Escherichia_albertii_EC06_170__.RAST.CDS.835 or Escherichia_albertii_EC06_170__.RAST.CDS.2573 or (Escherichia_albertii_EC06_170__.RAST.CDS.835 or Escherichia_albertii_EC06_170__.RAST.CDS.4468).
- Glycyl-L-aspartate + Water <-> L-aspartate + Glycine in the cytosol. Hydrolysis of Glycyl-L-aspartate (EC 3.4.11.23), encoded by Escherichia_albertii_EC06_170__.RAST.CDS.181 or Escherichia_albertii_EC06_170__.RAST.CDS.4412 or Escherichia_albertii_EC06_170__.RAST.CDS.2448 or Escherichia_albertii_EC06_170__.RAST.CDS.987 or Escherichia_albertii_EC06_170__.RAST.CDS.315 or Escherichia_albertii_EC06_170__.RAST.CDS.835 or Escherichia_albertii_EC06_170__.RAST.CDS.2573 or (Escherichia_albertii_EC06_170__.RAST.CDS.835 or Escherichia_albertii_EC06_170__.RAST.CDS.4468).
- Glycyl-L-glutamine + Water <-> L-glutamine + Glycine in the cytosol. Hydrolysis of Glycyl-L-glutamine (EC 3.4.11.23), encoded by Escherichia_albertii_EC06_170__.RAST.CDS.181 or Escherichia_albertii_EC06_170__.RAST.CDS.4412 or Escherichia_albertii_EC06_170__.RAST.CDS.2448 or Escherichia_albertii_EC06_170__.RAST.CDS.987 or Escherichia_albertii_EC06_170__.RAST.CDS.315 or Escherichia_albertii_EC06_170__.RAST.CDS.835 or Escherichia_albertii_EC06_170__.RAST.CDS.2573 or (Escherichia_albertii_EC06_170__.RAST.CDS.835 or Escherichia_albertii_EC06_170__.RAST.CDS.4468).
- Glycyl-L-glutamate + Water <-> L-glutamate + Glycine in the cytosol. Hydrolysis of Glycyl-L-glutamate (EC 3.4.11.23), encoded by Escherichia_albertii_EC06_170__.RAST.CDS.181 or Escherichia_albertii_EC06_170__.RAST.CDS.4412 or Escherichia_albertii_EC06_170__.RAST.CDS.2448 or Escherichia_albertii_EC06_170__.RAST.CDS.987 or Escherichia_albertii_EC06_170__.RAST.CDS.315 or Escherichia_albertii_EC06_170__.RAST.CDS.835 or Escherichia_albertii_EC06_170__.RAST.CDS.2573 or (Escherichia_albertii_EC06_170__.RAST.CDS.4468 or Escherichia_albertii_EC06_170__.RAST.CDS.835).
- Glycylleucine + Water <-> Glycine + L-leucine in the cytosol. Hydrolysis of Glycylleucine (EC 3.4.11.2), encoded by Escherichia_albertii_EC06_170__.RAST.CDS.181 or Escherichia_albertii_EC06_170__.RAST.CDS.4412 or Escherichia_albertii_EC06_170__.RAST.CDS.2448 or Escherichia_albertii_EC06_170__.RAST.CDS.987 or Escherichia_albertii_EC06_170__.RAST.CDS.315 or Escherichia_albertii_EC06_170__.RAST.CDS.835 or Escherichia_albertii_EC06_170__.RAST.CDS.2573 or (Escherichia_albertii_EC06_170__.RAST.CDS.4468 or Escherichia_albertii_EC06_170__.RAST.CDS.835).
- Glycylphenylalanine + Water <-> Glycine + L-phenylalanine in the cytosol. Hydrolysis of Glycylphenylalanine (EC 3.4.11.2), encoded by Escherichia_albertii_EC06_170__.RAST.CDS.181 or Escherichia_albertii_EC06_170__.RAST.CDS.4412 or Escherichia_albertii_EC06_170__.RAST.CDS.2448 or Escherichia_albertii_EC06_170__.RAST.CDS.987 or Escherichia_albertii_EC06_170__.RAST.CDS.315 or Escherichia_albertii_EC06_170__.RAST.CDS.835 or Escherichia_albertii_EC06_170__.RAST.CDS.2573 or (Escherichia_albertii_EC06_170__.RAST.CDS.4468 or Escherichia_albertii_EC06_170__.RAST.CDS.835).
- Glycylproline + Water <-> Glycine + L-proline in the cytosol. Hydrolysis of Prolylglycine (EC 3.4.13.18), encoded by Escherichia_albertii_EC06_170__.RAST.CDS.181 or Escherichia_albertii_EC06_170__.RAST.CDS.4412 or Escherichia_albertii_EC06_170__.RAST.CDS.2448 or Escherichia_albertii_EC06_170__.RAST.CDS.987 or Escherichia_albertii_EC06_170__.RAST.CDS.315 or Escherichia_albertii_EC06_170__.RAST.CDS.835 or Escherichia_albertii_EC06_170__.RAST.CDS.2573 or (Escherichia_albertii_EC06_170__.RAST.CDS.835 or Escherichia_albertii_EC06_170__.RAST.CDS.4468).
- Glycyl-L-tyrosine + Water <-> Glycine + L-tyrosine in the cytosol. Hydrolysis of Glycyl-L-tyrosine (EC 3.4.11.23), encoded by Escherichia_albertii_EC06_170__.RAST.CDS.181 or Escherichia_albertii_EC06_170__.RAST.CDS.4412 or Escherichia_albertii_EC06_170__.RAST.CDS.2448 or Escherichia_albertii_EC06_170__.RAST.CDS.987 or Escherichia_albertii_EC06_170__.RAST.CDS.315 or Escherichia_albertii_EC06_170__.RAST.CDS.835 or Escherichia_albertii_EC06_170__.RAST.CDS.2573 or (Escherichia_albertii_EC06_170__.RAST.CDS.835 or Escherichia_albertii_EC06_170__.RAST.CDS.4468).
- Gly-Cys + Water -> L-cysteine + Glycine in the cytosol. Gly-Cys aminopeptidase, encoded by Escherichia_albertii_EC06_170__.RAST.CDS.181 or Escherichia_albertii_EC06_170__.RAST.CDS.4412 or Escherichia_albertii_EC06_170__.RAST.CDS.2448 or Escherichia_albertii_EC06_170__.RAST.CDS.987 or Escherichia_albertii_EC06_170__.RAST.CDS.315 or Escherichia_albertii_EC06_170__.RAST.CDS.835 or Escherichia_albertii_EC06_170__.RAST.CDS.2573 or (Escherichia_albertii_EC06_170__.RAST.CDS.835 or Escherichia_albertii_EC06_170__.RAST.CDS.4468).